# Lipid metabolism > sphingolipid biosynthesis > glycosylinositol phosphorylceramide (GIPC) biosynthesis

Organism: Allium sativum
Source: MapMan bin assignment (PLAZA 5.0)

Lipid metabolism > sphingolipid biosynthesis > glycosylinositol phosphorylceramide (GIPC) biosynthesis > inositol phosphorylceramide synthase (IPCS) (6):
- Asa8G05182
- Asa5G03873
- Asa7G07424
- Asa0G05787
- Asa3G01216
- Asa3G04520

Lipid metabolism > sphingolipid biosynthesis > glycosylinositol phosphorylceramide (GIPC) biosynthesis > inositol phosphorylceramide glucuronosyltransferase (IPUT1) (2):
Asa0G03418 Asa7G03859

Lipid metabolism > sphingolipid biosynthesis > glycosylinositol phosphorylceramide (GIPC) biosynthesis > GIPC N-acetylglucosamine transferase (GINT1) (3):
- Asa2G05996
- Asa2G06002
- Asa2G06001

Identifier: 5.4.14
Parent bin: Lipid metabolism > sphingolipid biosynthesis
Child terms with annotated genes: Lipid metabolism > sphingolipid biosynthesis > glycosylinositol phosphorylceramide (GIPC) biosynthesis > inositol phosphorylceramide synthase (IPCS) (6); Lipid metabolism > sphingolipid biosynthesis > glycosylinositol phosphorylceramide (GIPC) biosynthesis > inositol phosphorylceramide glucuronosyltransferase (IPUT1) (2); Lipid metabolism > sphingolipid biosynthesis > glycosylinositol phosphorylceramide (GIPC) biosynthesis > GIPC N-acetylglucosamine transferase (GINT1) (3)
